Ufl1
Organism: Rattus norvegicus (translated from human by orthology)
Identifier: B2GV24
Protein name: E3 UFM1-protein ligase 1

Regulation collected from pathway and interaction resources:
A6J4J4 activates Ufl1 [PhosphoSite, REACH, SIGNOR, Sparser, iPTMnet; PMID 30886146, 31703843, 32071713]
Signalling regulators without a cited paper, each activates Ufl1: Cdh4 [KEGG]
Phosphorylation at Ser462 by A6J4J4 [PhosphoSite, REACH, SIGNOR, Sparser; PMID 30886146, 31703843, 32071713]
Binding partners, no direction known: A6HQA5 [BioGRID, HINT, IntAct; PMID 32160526, 32545848, 33961781, 37595036, 38383785, 38383789]; Cdk5rap3 [HINT, HuRI, IntAct, SPIKE; PMID 17353931, 20164180, 33961781, 37595036, 38383785, 38383789, 32296183, 17145710]; Onecut1 [KEGG]; Ufc1 [HINT, IntAct; PMID 32545848, 33961781, 37595036, 38383789]